L-phenylalanine biosynthesis in Fragilariopsis cylindrus CCMP1102

Class: Amino-acid biosynthesis. Proteins placed by automatic annotation (unreviewed entries).

Other members. Genes: FRACYDRAFT_140996 (A0A1E7F413)
